Organism: Sphaerobacter thermophilus DSM 20745, genome GCF_000024985.1 (Other_Bacteria); 1 of 7 orthologous groups of one pathway present.

- DotG, Type IVB secretion/DNA transfer system protein DotG/IcmE, contains pentapeptide repeats (COG1357): STHE_RS00345 (WP_012870559.1, 1401 aa)
Not found in this genome: DotC (COG6034), DotD (COG6035), DotE (COG6036), DotF (COG6037), DotH (COG6038), DotN (COG6039)

Pathway or system: Type IVB secretion/DNA transfer system.
